# Steroid biosynthesis - Streptomyces qinzhouensis
KEGG pathway sqz00100
Organism: Streptomyces qinzhouensis (Prokaryotes > Bacteria > Actinomycetota > Streptomyces)
Derived from the reference map by orthology, which does not show that the pathway is active here.
Class: Metabolism > Lipid metabolism

## Reactions
trans,trans-Farnesyl diphosphate => Presqualene diphosphate. 2 trans,trans-Farnesyl diphosphate <=> Diphosphate + Presqualene diphosphate (R00702, EC 2.5.1.21). Catalysed by farnesyl-diphosphate farnesyltransferase: FQU76_13590, FQU76_14520.
Presqualene diphosphate => Squalene. Presqualene diphosphate + NADPH + H+ <=> Diphosphate + Squalene + NADP+ (R02872, EC 2.5.1.21). Catalysed by farnesyl-diphosphate farnesyltransferase: FQU76_13590, FQU76_14520.
